Transport, extracellular in Flavobacterium gelidilacus DSM 15343
Subsystem of EMBL GEMs Flavobacterium gelidilacus DSM 15343, a genome-scale metabolic model of Flavobacterium gelidilacus DSM 15343. It holds 27 reactions and 10 genes.
The model file names no subsystems; reactions are grouped by the subsystem or pathway that their identifiers have in BiGG, VMH, KEGG or MetaCyc, so a group may be only a fragment of its pathway.

- Acetaldehyde [extracellular space] <-> Acetaldehyde [cytosol]. Acetaldehyde reversible transport, spontaneous (no gene).
- D Arabinose [extracellular space] <-> D Arabinose [cytosol]. D arabinose reversible transport, no gene assigned.
- L-Arginine [extracellular space] <-> L-Arginine [cytosol]. ARGtiDF, encoded by WP_026716873.1.
- Benzoate [extracellular space] <-> Benzoate [cytosol]. Benzoate transport (diffusion), spontaneous (no gene).
- CO2 [extracellular space] <-> CO2 [cytosol]. CO2 transporter via diffusion, spontaneous (no gene).
- Deoxyadenosine [extracellular space] + H+ [extracellular space] -> Deoxyadenosine [cytosol] + H+ [cytosol]. Deoxyadenosine transport in via proton symport, encoded by WP_026717381.1.
- Deoxycytidine [extracellular space] + H+ [extracellular space] -> Deoxycytidine [cytosol] + H+ [cytosol]. Deoxycytidine transport in via proton symport, encoded by WP_026717381.1.
- Deoxyuridine [extracellular space] + H+ [extracellular space] -> Deoxyuridine [cytosol] + H+ [cytosol]. Deoxyuridine transport in via proton symport, encoded by WP_026717381.1.
- D-Glucose [extracellular space] + H+ [extracellular space] -> D-Glucose [cytosol] + H+ [cytosol]. D-glucose transport in via proton symport, encoded by WP_026715979.1.
- D-Glyceraldehyde [extracellular space] <-> D-Glyceraldehyde [cytosol]. Glyceraldehyde facilitated diffusion, no gene assigned.
- H2O [extracellular space] <-> H2O [cytosol]. H2O transport via diffusion, spontaneous (no gene).
- Hydrogen sulfide [extracellular space] <-> Hydrogen sulfide [cytosol]. H2St, spontaneous (no gene).
- H+ [extracellular space] + Potassium [extracellular space] -> H+ [cytosol] + Potassium [cytosol]. Potassium reversible transport  via proton symport, encoded by WP_026716222.1 or WP_026717588.1.
- L-Lysine [extracellular space] <-> L-Lysine [cytosol]. LYStiDF, encoded by WP_026716873.1.
- Sodium [cytosol] + H+ [extracellular space] -> H+ [cytosol] + Sodium [extracellular space]. Sodium proton antiporter  HNA is 11, encoded by WP_026716031.1.
- Ammonium [extracellular space] <-> Ammonium [cytosol]. Ammonia reversible transport, encoded by WP_026717666.1 (can also be spontaneous).
- O2 [extracellular space] <-> O2 [cytosol]. O2 transport  diffusion, spontaneous (no gene).
- H+ [extracellular space] + L-Proline [extracellular space] <-> H+ [cytosol] + L-Proline [cytosol]. L proline reversible transport via proton symport, encoded by WP_026716014.1.
- Sodium [extracellular space] + L-Proline [extracellular space] -> Sodium [cytosol] + L-Proline [cytosol]. Na+/Proline-L symporter, encoded by WP_026716014.1.
- Pyridoxine [extracellular space] <-> Pyridoxine [cytosol]. Pyridoxine transport via diffusion, no gene assigned.
- 2 Sodium [extracellular space] + Sulfate [extracellular space] -> 2 Sodium [cytosol] + Sulfate [cytosol]. SO4t4 2, encoded by WP_026715764.1.
- H+ [extracellular space] + Succinate [extracellular space] <-> H+ [cytosol] + Succinate [cytosol]. Succinate transport via proton symport, encoded by WP_035665720.1.
- H+ [extracellular space] + Thiamin [extracellular space] -> H+ [cytosol] + Thiamin [cytosol]. Thiamine transport in via proton symport, no gene assigned.
- H+ [extracellular space] + Uridine [extracellular space] -> H+ [cytosol] + Uridine [cytosol]. Uridine transport in via proton symport, encoded by WP_026717381.1.
- Xanthine [extracellular space] <-> Xanthine [cytosol]. Xanthine reversible transport, no gene assigned.
- Ornithine [extracellular space] <-> Ornithine [cytosol]. Ornithine transport via diffusion, encoded by WP_026716873.1.
- Ornithine [cytosol] + Putrescine [extracellular space] <-> Putrescine [cytosol] + Ornithine [extracellular space]. Putrescine/ornithine antiporter, encoded by WP_026716873.1.

Genes: WP_026716873.1, WP_026717381.1, WP_026715979.1, WP_026716222.1, WP_026717588.1, WP_026716031.1, WP_026717666.1, WP_026716014.1, WP_026715764.1, WP_035665720.1